N-Glycan biosynthesis - Gavia stellata (red-throated loon)
KEGG pathway gste00510
Organism: Gavia stellata (red-throated loon) (Eukaryotes > Animals > Birds > other Neoaves)
The steps and any description are KEGG's general ones. This genome's genes are matched to them by orthology.
Only part of this genome's gene assignments is listed here.
Class: Metabolism > Glycan biosynthesis and metabolism

N-glycan precursor biosynthesis (module M00055, partly present):
1. Dolichyl phosphate => N-Acetyl-D-glucosaminyldiphosphodolichol. UDP-N-acetyl-alpha-D-glucosamine + Dolichyl phosphate <=> UMP + N-Acetyl-D-glucosaminyldiphosphodolichol (R05969, EC 2.7.8.15). Catalysed by UDP-N-acetylglucosamine--dolichyl-phosphate N-acetylglucosaminephosphotransferase: DPAGT1 (104250482).
2. N-Acetyl-D-glucosaminyldiphosphodolichol => N,N'-Chitobiosyldiphosphodolichol. UDP-N-acetyl-D-glucosamine + N-Acetyl-D-glucosaminyldiphosphodolichol <=> UDP + N,N'-Chitobiosyldiphosphodolichol (R05970, EC 2.4.1.141). Catalysed by beta-1,4-N-acetylglucosaminyltransferase: ALG14 (104261294).
3. N,N'-Chitobiosyldiphosphodolichol => (GlcNAc)2 (Man)1 (PP-Dol)1. Reaction R05972.
4. (GlcNAc)2 (Man)1 (PP-Dol)1 => (GlcNAc)2 (Man)2 (PP-Dol)1. GDP-D-mannose + G00003 <=> GDP + G00004 (R05973, EC 2.4.1.132). Catalysed by alpha-1,3/alpha-1,6-mannosyltransferase: ALG2 (104264638).
5. (GlcNAc)2 (Man)2 (PP-Dol)1 => (GlcNAc)2 (Man)3 (PP-Dol)1. GDP-D-mannose + G00004 <=> GDP + G00005 (R06238, EC 2.4.1.257). Catalysed by alpha-1,3/alpha-1,6-mannosyltransferase: ALG2.
6. (GlcNAc)2 (Man)3 (PP-Dol)1 => (GlcNAc)2 (Man)4 (PP-Dol)1. G00005 + GDP-D-mannose <=> G10526 + GDP (R06127, EC 2.4.1.131). Catalysed by alpha-1,2-mannosyltransferase: ALG11 (104264955).
7. (GlcNAc)2 (Man)4 (PP-Dol)1 => (GlcNAc)2 (Man)5 (PP-Dol)1. G10526 + GDP-D-mannose <=> G00006 + GDP (R06128, EC 2.4.1.131). Catalysed by alpha-1,2-mannosyltransferase: ALG11.
8. (GlcNAc)2 (Man)5 (PP-Dol)1 => (GlcNAc)2 (Man)6 (PP-Dol)1. Dolichyl phosphate D-mannose + G00006 <=> Dolichyl phosphate + G10595 (R06258, EC 2.4.1.258). Catalysed by alpha-1,3-mannosyltransferase: ALG3 (104262859).
9. (GlcNAc)2 (Man)6 (PP-Dol)1 => (GlcNAc)2 (Man)7 (PP-Dol)1. Dolichyl phosphate D-mannose + G10595 <=> Dolichyl phosphate + G10596 (R06259, EC 2.4.1.259). Catalysed by alpha-1,2-mannosyltransferase: ALG9 (104257192).
10. (GlcNAc)2 (Man)7 (PP-Dol)1 => (GlcNAc)2 (Man)8 (PP-Dol)1. Dolichyl phosphate D-mannose + G10596 <=> Dolichyl phosphate + G10597 (R06260, EC 2.4.1.260). Catalysed by alpha-1,6-mannosyltransferase: ALG12 (104264077).
11. (GlcNAc)2 (Man)8 (PP-Dol)1 => (GlcNAc)2 (Man)9 (PP-Dol)1. Dolichyl phosphate D-mannose + G10597 <=> Dolichyl phosphate + G00007 (R06261, EC 2.4.1.261). Catalysed by alpha-1,2-mannosyltransferase: ALG9.
12. From the substrate of step 1: Dolichyl phosphate => Dolichyl beta-D-glucosyl phosphate. UDP-glucose + Dolichyl phosphate <=> UDP + Dolichyl beta-D-glucosyl phosphate (R01005, EC 2.4.1.117). Catalysed by dolichyl-phosphate beta-glucosyltransferase: ALG5 (104263834).
13. Dolichyl beta-D-glucosyl phosphate + (GlcNAc)2 (Man)9 (PP-Dol)1 => (Glc)1 (GlcNAc)2 (Man)9 (PP-Dol)1. Dolichyl D-glucosyl phosphate + G00007 <=> Dolichyl phosphate + G10598 (R06262, EC 2.4.1.267). Catalysed by alpha-1,3-glucosyltransferase: ALG6 (104255226).
14. (Glc)1 (GlcNAc)2 (Man)9 (PP-Dol)1 => (Glc)2 (GlcNAc)2 (Man)9 (PP-Dol)1. Dolichyl D-glucosyl phosphate + G10598 <=> Dolichyl phosphate + G10599 (R06263, EC 2.4.1.265). Catalysed by alpha-1,3-glucosyltransferase: ALG8 (104250605).
15. (Glc)2 (GlcNAc)2 (Man)9 (PP-Dol)1 => (Glc)3 (GlcNAc)2 (Man)9 (PP-Dol)1. Dolichyl D-glucosyl phosphate + G10599 <=> Dolichyl phosphate + G00008 (R06264, EC 2.4.1.256). Catalysed by alpha-1,2-glucosyltransferase: ALG10 (104260080).

N-glycan biosynthesis, complex type (module M00075, partly present):
1. (GlcNAc)3 (Man)5 (Asn)1 => (GlcNAc)3 (Man)3 (Asn)1. G00013 + 2 H2O <=> G00014 + 2 alpha-D-Mannose (R05984, EC 3.2.1.114). Catalysed by alpha-mannosidase II: MAN2A1 (104259095).
2. (GlcNAc)3 (Man)3 (Asn)1 => (GlcNAc)4 (Man)3 (Asn)1. Reaction R05985.
3. (GlcNAc)4 (Man)3 (Asn)1 => (GlcNAc)5 (Man)3 (Asn)1. Reaction R05986.
4. From the product of step 2: (GlcNAc)4 (Man)3 (Asn)1 => (GlcNAc)5 (Man)3 (Asn)1. UDP-N-acetyl-D-glucosamine + G00015 <=> UDP + G00020 (R05987, EC 2.4.1.145). Catalysed by alpha-1,3-mannosylglycoprotein beta-1,4-N-acetylglucosaminyltransferase A/B: MGAT4D (104263113), MGAT4B (104263726).
5. (GlcNAc)5 (Man)3 (Asn)1 => (GlcNAc)6 (Man)3 (Asn)1. UDP-N-acetyl-D-glucosamine + G00020 <=> UDP + G00021 (R05991, EC 2.4.1.155). Catalysed by alpha-1,3(6)-mannosylglycoprotein beta-1,6-N-acetyl-glucosaminyltransferase: MGAT5 (104264496); mannosyl alpha-1,6-glycoprotein beta-1,6-N-acetyl-glucosaminyltransferase, isozyme B: MGAT5B (104262538).
6. (GlcNAc)6 (Man)3 (Asn)1 => (GlcNAc)7 (Man)3 (Asn)1. UDP-N-acetyl-D-glucosamine + G00021 <=> UDP + G00022 (R05992, EC 2.4.1.201). Catalysed by alpha-1,3-mannosylglycoprotein beta-1,4-N-acetylglucosaminyltransferase C: 104256197, MGAT4C (104258709).
7. From the product of step 2: (GlcNAc)4 (Man)3 (Asn)1 => Core fucose. Reaction R05988.
8. Core fucose => (Gal)2 (GlcNAc)4 (LFuc)1 (Man)3 (Asn)1. 2 UDP-D-galactose + Core fucose <=> 2 UDP + G00017 (R05989, EC 2.4.1.38). Catalysed by beta-1,4-galactosyltransferase 1: B4GALT1 (104255114); beta-1,4-galactosyltransferase 2: B4GALT2 (104260758); beta-1,4-galactosyltransferase 3: B4GALT3 (104259788).
9. (Gal)2 (GlcNAc)4 (LFuc)1 (Man)3 (Asn)1 => DS 3. 2 CMP-N-acetylneuraminate + G00017 <=> 2 CMP + DS 3 (R05990, EC 2.4.3.1). Catalysed by beta-galactoside alpha-2,6-sialyltransferase (sialyltransferase 1): ST6GAL1 (104262323).

Further reactions:
- (GlcNAc)2 (Man)9 (Asn)1 => (GlcNAc)2 (Man)8 (Asn)1. H2O + G00011 <=> D-Mannose + G10694 (R06722, EC 3.2.1.209). Catalysed by endoplasmic reticulum Man9GlcNAc2 1,2-alpha-mannosidase: MAN1B1 (104258519).
- (GlcNAc)2 (Man)8 (Asn)1 => (GlcNAc)2 (Man)5 (Asn)1. G10694 + 3 H2O <=> G00012 + 3 D-Mannose (R12479, EC 3.2.1.113). Catalysed by mannosyl-oligosaccharide alpha-1,2-mannosidase: MAN1A1 (104255310), MAN1C1 (104259051).
- (Glc)3 (GlcNAc)2 (Man)9 (PP-Dol)1 + Protein asparagine => Dolichyl diphosphate + (Glc)3 (GlcNAc)2 (Man)9 (Asn)1. Protein asparagine + G00008 <=> Dolichyl diphosphate + G00009 (R05976, EC 2.4.99.18). Catalysed by dolichyl-diphosphooligosaccharide---protein glycosyltransferase: STT3B (104255565), STT3A (104264251); dolichyl-diphosphooligosaccharide---protein glycosyltransferase subunit 1 (ribophorin I): RPN1 (104251381); dolichyl-diphosphooligosaccharide---protein glycosyltransferase subunit 2 (ribophorin II): RPN2 (104253818); dolichyl-diphosphooligosaccharide---protein glycosyltransferase subunit DDOST/WBP1: DDOST (104250490); dolichyl-diphosphooligosaccharide---protein glycosyltransferase subunit MAGT1/TUSC3: MAGT1 (104256527), TUSC3 (104261969); oligosaccharyltransferase complex subunit OSTC: OSTC (104261543).
- Dolichol => Dolichyl phosphate. CTP + Dolichol <=> CDP + Dolichyl phosphate (R01018, EC 2.7.1.108). Catalysed by dolichol kinase: DOLK (104252527).
- GDP-mannose + Dolichyl phosphate => Dolichyl phosphate D-mannose. GDP-mannose + Dolichyl phosphate <=> GDP + Dolichyl phosphate D-mannose (R01009, EC 2.4.1.83). Catalysed by dolichol-phosphate mannosyltransferase: DPM1 (104264141); dolichol phosphate-mannose biosynthesis regulatory protein: DPM2 (104253762).
- (GlcNAc)2 (Man)5 (Asn)1 => (GlcNAc)3 (Man)5 (Asn)1. UDP-N-acetyl-D-glucosamine + G00012 <=> UDP + G00013 (R05983, EC 2.4.1.101). Catalysed by alpha-1,3-mannosyl-glycoprotein beta-1,2-N-acetylglucosaminyltransferase: MGAT1 (104257440).
- Dolichyl diphosphate => Dolichyl phosphate. Dolichyl diphosphate + H2O <=> Dolichyl phosphate + Orthophosphate (R01004, EC 3.6.1.43). Catalysed by dolichyldiphosphatase: DOLPP1 (104256667).
- Polyprenol => Dolichol. Dolichol + NADP+ <=> Polyprenol + NADPH + H+ (R12299, EC 1.3.1.94). Catalysed by 3-oxo-5-alpha-steroid 4-dehydrogenase 3 / polyprenol reductase: SRD5A3 (104251972).
- Polyprenol => ditrans,polycis-Polyprenal. Polyprenol + NAD+ <=> ditrans,polycis-Polyprenal + NADH + H+ (R13402, EC 1.1.1.441). Catalysed by polyprenol dehydrogenase [NAD(P)H]: DHRSX (104264166).
- ditrans,polycis-Polyprenal => Dolichal. Dolichal + NADP+ <=> ditrans,polycis-Polyprenal + NADPH + H+ (R13444, EC 1.3.1.94). Catalysed by 3-oxo-5-alpha-steroid 4-dehydrogenase 3 / polyprenol reductase: SRD5A3.
- Dolichal => Dolichol. Dolichol + NADP+ <=> Dolichal + NADPH + H+ (R13403, EC 1.1.1.441). Catalysed by polyprenol dehydrogenase [NAD(P)H]: DHRSX.

Interactions and regulation (reference wiring, genes placed by orthology):
- MAN1B1 is linked to MAN1A1/MAN1C1 (relation type not given).
- MAN1A1/MAN1C1 is linked to MGAT1 (relation type not given).

Other genes on the map:
- ST6GAL2 (104263712): LOW QUALITY PROTEIN: beta-galactoside alpha-2,6-sialyltransferase 2 [K00779; EC 2.4.3.1]
